Organism: Paraburkholderia lycopersici. Proteins placed by automatic annotation (unreviewed entries).

Other members. Genes: SAMN05421548_1447 (A0A1G7CAQ0)

Pathway: UDP-alpha-D-xylose biosynthesis (nucleotide-sugar biosynthesis) in Paraburkholderia lycopersici.
